Aromatic amino acid biosynthesis in Cetobacterium somerae CS2105-BJ

Genome GCF_022430525.1 (Fusobacteriota); 9 of 23 orthologous groups present.

- AroGA, 3-deoxy-D-arabino-heptulosonate 7-phosphate (DAHP) synthase (COG2876; EC 2.5.1.54): MKD34_RS07435 (WP_240218913.1, 339 aa)
- AroB, 3-dehydroquinate synthetase (COG0337; EC 4.2.3.4): MKD34_RS03620 (WP_240219772.1, 659 aa)
- AroQ, 3-dehydroquinate dehydratase (COG0757; EC 4.2.1.10): MKD34_RS03125 (WP_240219667.1, 143 aa)
- AroE, Shikimate 5-dehydrogenase (COG0169; EC 1.1.1.25): MKD34_RS08885 (WP_240219087.1, 267 aa)
- AroK, Shikimate kinase (COG0703; EC 2.7.1.71): MKD34_RS02985 (WP_023051834.1, 172 aa)
- AroA, 5-enolpyruvylshikimate-3-phosphate synthase (COG0128; EC 2.5.1.19): MKD34_RS06050 (WP_240218711.1, 427 aa)
- AroC, Chorismate synthase (COG0082; EC 4.2.3.5): MKD34_RS08050 (WP_240218998.1, 333 aa)
- PheA, Chorismate mutase (COG1605; EC 5.4.99.5): MKD34_RS02235 (WP_240219539.1, 223 aa)
- PheA2, Prephenate dehydratase (COG0077; EC 4.2.1.51): MKD34_RS12510 (WP_240221864.1, 277 aa)
Not found in this genome: AroG1 (COG0722), AroG2 (COG3200), AroD (COG0710), AroK2 (COG1685), AroH (COG4401), TyrA (COG0287), TrpE (COG0147), PabA (COG0512), TrpD (COG0547), TrpF (COG0135), TrpC (COG0134), TrpA (COG0159), TrpB (COG0133), TrpB2 (COG1350)
